Organism: Streptomyces lunaelactis. Proteins placed by automatic annotation (unreviewed entries).

Member: gamma-glutamyltransferase (EC 2.3.2.2); glutathione gamma-glutamate hydrolase (EC 3.4.19.13). Genes: ggt (SLUN_32310, A0A2R4TAS9)
  an N-terminal (5-L-glutamyl)-[peptide] + an alpha-amino acid = 5-L-glutamyl amino acid + an N-terminal L-alpha-aminoacyl-[peptide] [RHEA:23904]
  glutathione + H2O = L-cysteinylglycine + L-glutamate [RHEA:28807]
  an S-substituted glutathione + H2O = an S-substituted L-cysteinylglycine + L-glutamate [RHEA:59468]

Pathway: glutathione metabolism (sulfur metabolism) in Streptomyces lunaelactis.
